D-alanine biosynthesis in Kushneria avicenniae

Class: Amino-acid biosynthesis. Proteins placed by automatic annotation (unreviewed entries).

Sub-pathway: D-alanine from L-alanine
Step 1 of 1: alanine racemase (EC 5.1.1.1). Genes: SAMN05421848_1061 (A0A1I1I8I5)
  L-alanine = D-alanine [RHEA:20249]
